Valine, leucine, and isoleucine metabolism in Peptostreptococcus russellii Calf135
Subsystem of AGORA2 Peptostreptococcus russellii Calf135, a genome-scale metabolic model of Peptostreptococcus russellii Calf135, version 2.01. It holds 9 reactions and 3 genes.
Reactions are grouped by the subsystem they have in other AGORA2 strains.

reaction | equation | compartment | EC | gene rule | PMID
ACOADH2: acyl-CoA dehydrogenase (Isobutiryl-CoA) | 2 isobutyryl-CoA(4-) + O2 -> 2 2-Methylprop-2-enoyl-CoA + 2 H2O | cytoplasm | 1.3.8.1 | BMY82_RS06705 | -
DHAD1: dihydroxy-acid dehydratase (2,3-dihydroxy-3-methylbutanoate) | (R)-2,3-Dihydroxy-3-methylbutanoate -> 3-methyl-2-oxobutanoate + H2O | cytoplasm | 4.2.1.9 | BMY82_RS02775 | -
DHAD2: Dihydroxy-acid dehydratase (2,3-dihydroxy-3-methylpentanoate) | (R)-2,3-Dihydroxy-3-methylpentanoate -> 3-methyl-2-oxopentanoate + H2O | cytoplasm | 4.2.1.9 | BMY82_RS02775 | -
L_ILE3MR: ile-L[c]:nad[c]+ oxidoreductase(deaminating) | H2O + L-isoleucine + NAD+ <-> 3-methyl-2-oxopentanoate + H+ + NADH + Ammonium | cytoplasm | 1.4.1.9 | - | -
OIVD3: 2-oxoisovalerate dehydrogenase (acylating; 3-methyl-2-oxopentanoate) | 3-methyl-2-oxopentanoate + CoA + NAD+ -> 2-methylbutanoyl-CoA(4-) + CO2 + NADH | cytoplasm | 1.2.1.25 | - | -
ACOAD20: (S)-2-methylbutanoyl-CoA:oxygen 2,3-oxidoreductase | 2 2-methylbutanoyl-CoA(4-) + O2 -> 2 2-methylcrotonoyl-CoA(4-) + 2 H2O | cytoplasm | 1.3.8.1 | BMY82_RS06705 | -
HIBD: 3 hydroxyisobutyrate dehydrogenase | 3-hydroxy-2-methylpropanoate + NAD+ -> 2-methyl-3-oxopropanoate + H+ + NADH | cytoplasm | 1.1.1.31 | BMY82_RS07700 | -
LLEUDr: L-leucine:NAD+ oxidoreductase(deaminating) | H2O + L-leucine + NAD+ <-> 4-methyl-2-oxopentanoate + H+ + NADH + Ammonium | cytoplasm | 1.4.1.9 | - | -
OIVD1r: 2-oxoisovalerate dehydrogenase (acylating; 4-methyl-2-oxopentaoate) | 4-methyl-2-oxopentanoate + CoA + NAD+ <-> CO2 + Isovaleryl-CoA + NADH | cytoplasm | 1.2.1.25 | - | -